Pathway: Citrate cycle (TCA cycle) - Kroppenstedtia pulmonis
KEGG pathway kpul00020
Organism: Kroppenstedtia pulmonis (Prokaryotes > Bacteria > Bacilli > Kroppenstedtia)
Projected from a reference pathway through KEGG orthologs, so not all of it need apply to this organism.
Only part of this genome's gene assignments is listed here.
Class: Metabolism > Carbohydrate metabolism

The citrate cycle (TCA cycle, Krebs cycle) is an important aerobic pathway for the final steps of the oxidation of carbohydrates and fatty acids. The cycle starts with acetyl-CoA, the activated form of acetate, derived from glycolysis and pyruvate oxidation for carbohydrates and from beta oxidation of fatty acids. The two-carbon acetyl group in acetyl-CoA is transferred to the four-carbon compound of oxaloacetate to form the six-carbon compound of citrate. In a series of reactions two carbons in citrate are oxidized to CO2 and the reaction pathway supplies NADH for use in the oxidative phosphorylation and other metabolic processes. The pathway also supplies important precursor metabolites including 2-oxoglutarate. At the end of the cycle the remaining four-carbon part is transformed back to oxaloacetate. According to the genome sequence data, many organisms seem to lack genes for the full cycle, but contain genes for specific segments.

Citrate cycle, first carbon oxidation, oxaloacetate => 2-oxoglutarate (module M00010, complete in this genome)
Step 1: Oxaloacetate + Acetyl-CoA <=> Citrate. Reaction R00351.
Step 2: Citrate <=> Isocitrate. Citrate <=> cis-Aconitate + H2O (R01325, EC 4.2.1.3). Catalysed by aconitate hydratase A / 2-methylisocitrate dehydratase: acnA (GXN76_03155). Then: Isocitrate <=> cis-Aconitate + H2O (R01900, EC 4.2.1.3). Catalysed by aconitate hydratase A / 2-methylisocitrate dehydratase: acnA. Alternatively: Citrate <=> Isocitrate (R01324, EC 4.2.1.3). Catalysed by aconitate hydratase A / 2-methylisocitrate dehydratase: acnA.
Step 3: Isocitrate => 2-Oxoglutarate. Isocitrate + NADP+ <=> Oxalosuccinate + NADPH + H+ (R01899, EC 1.1.1.42). Catalysed by isocitrate dehydrogenase: icd (GXN76_05355). Then: Oxalosuccinate <=> 2-Oxoglutarate + CO2 (R00268, EC 1.1.1.42). Catalysed by isocitrate dehydrogenase: icd. Alternatively: Isocitrate + NADP+ <=> 2-Oxoglutarate + CO2 + NADPH + H+ (R00267, EC 1.1.1.42). Catalysed by isocitrate dehydrogenase: icd. Alternatively: Isocitrate + NAD+ <=> 2-Oxoglutarate + CO2 + NADH + H+ (R00709, EC 1.1.1.41). Catalysed by isocitrate dehydrogenase (NAD+): GXN76_12660.

Citrate cycle, second carbon oxidation, 2-oxoglutarate => oxaloacetate (module M00011, complete in this genome)
Step 1: 2-Oxoglutarate + Enzyme N6-(lipoyl)lysine => [Dihydrolipoyllysine-residue succinyltransferase] S-succinyldihydrolipoyllysine. Reaction R00621 then R03316 or R01700.
Step 2: [Dihydrolipoyllysine-residue succinyltransferase] S-succinyldihydrolipoyllysine <=> Succinyl-CoA + Enzyme N6-(dihydrolipoyl)lysine. Reaction R02570.
Step 3: Enzyme N6-(dihydrolipoyl)lysine <=> Enzyme N6-(lipoyl)lysine. Enzyme N6-(dihydrolipoyl)lysine + NAD+ <=> Enzyme N6-(lipoyl)lysine + NADH + H+ (R07618, EC 1.8.1.4). Catalysed by dihydrolipoyl dehydrogenase: lpdA (GXN76_02940), lpdA (GXN76_06970).
  Alternative to steps 1-2: 2-Oxoglutarate <=> Succinyl-CoA. 2 Reduced ferredoxin + Succinyl-CoA + CO2 + 2 H+ <=> 2 Oxidized ferredoxin + 2-Oxoglutarate + CoA (R01197, EC 1.2.7.11, 1.2.7.3). Catalysed by 2-oxoglutarate/2-oxoacid ferredoxin oxidoreductase subunit alpha: GXN76_08530.
Step 4: Succinyl-CoA <=> Succinate. ATP + Succinate + CoA <=> ADP + Orthophosphate + Succinyl-CoA (R00405, EC 6.2.1.5). Catalysed by succinyl-CoA synthetase alpha subunit: sucD (GXN76_08885); succinyl-CoA synthetase beta subunit: sucC (GXN76_08890).
Step 5: Succinate <=> Fumarate. Quinone + Succinate <=> Hydroquinone + Fumarate (R02164, EC 1.3.5.1). Catalysed by succinate dehydrogenase flavoprotein subunit: sdhA (GXN76_05840); succinate dehydrogenase iron-sulfur subunit: sdhB (GXN76_05845).
Step 6: Fumarate <=> (S)-Malate. Reaction R01082.
Step 7: (S)-Malate <=> Oxaloacetate. (S)-Malate + NAD+ <=> Oxaloacetate + NADH + H+ (R00342, EC 1.1.1.37). Catalysed by malate dehydrogenase: mdh (GXN76_05360).

Further reactions
  Pyruvate <=> Acetyl-CoA. 2 Reduced ferredoxin + Acetyl-CoA + CO2 + 2 H+ <=> 2 Oxidized ferredoxin + Pyruvate + CoA (R01196, EC 1.2.7.11). Catalysed by 2-oxoglutarate/2-oxoacid ferredoxin oxidoreductase subunit alpha: GXN76_08530.
  Pyruvate + Thiamin diphosphate => 2-(alpha-Hydroxyethyl)thiamine diphosphate. Pyruvate + Thiamin diphosphate <=> 2-(alpha-Hydroxyethyl)thiamine diphosphate + CO2 (R00014, EC 1.2.4.1). Catalysed by pyruvate dehydrogenase E1 component subunit alpha: pdhA (GXN76_02925); pyruvate dehydrogenase E1 component subunit beta: GXN76_02930.
  2-(alpha-Hydroxyethyl)thiamine diphosphate + Enzyme N6-(lipoyl)lysine <=> [Dihydrolipoyllysine-residue acetyltransferase] S-acetyldihydrolipoyllysine + Thiamin diphosphate (R03270, EC 1.2.4.1). Catalysed by pyruvate dehydrogenase E1 component subunit alpha: pdhA; pyruvate dehydrogenase E1 component subunit beta: GXN76_02930.
  Oxaloacetate => Phosphoenolpyruvate. ATP + Oxaloacetate <=> ADP + Phosphoenolpyruvate + CO2 (R00341, EC 4.1.1.49). Catalysed by phosphoenolpyruvate carboxykinase (ATP): pckA (GXN76_02895).

Modules complete in this genome
  Citrate cycle, first carbon oxidation, oxaloacetate => 2-oxoglutarate (M00010)
  Citrate cycle, second carbon oxidation, 2-oxoglutarate => oxaloacetate (M00011)
  Gluconeogenesis, oxaloacetate => fructose-6P (M00003)
